Pyruvate metabolism in Desulfatirhabdium butyrativorans DSM 18734
Subsystem of EMBL GEMs Desulfatirhabdium butyrativorans DSM 18734, a genome-scale metabolic model of Desulfatirhabdium butyrativorans DSM 18734. It holds 5 reactions and 9 genes.
The model file names no subsystems; reactions are grouped by the subsystem or pathway that their identifiers have in BiGG, VMH, KEGG or MetaCyc, so a group may be only a fragment of its pathway.

1. Acetyl-CoA synthetase, EC 6.2.1.1
   Acetate + ATP + Coenzyme A => Acetyl-CoA + AMP + Diphosphate  (cytosol)
   Genes: WP_028323376.1 or WP_028324144.1

2. D-Lactaldehyde NAD+ oxidoreductase (glutathione-formylating)
   Reduced glutathione + D-Lactaldehyde + Nicotinamide adenine dinucleotide <=> H+ + (R)-S-Lactoylglutathione + Nicotinamide adenine dinucleotide - reduced  (cytosol)

3. Oxaloacetate decarboxylase, EC 4.1.1.3
   H+ + Oxaloacetate => CO2 + Pyruvate  (cytosol)
   Genes: WP_084502953.1 or (WP_028323556.1 and WP_035256298.1)

4. Alcohol dehydrogenase  reverse rxn  acetaldehyde   ethanol, EC 1.1.1.71
   Acetaldehyde + H+ + Nicotinamide adenine dinucleotide - reduced => Ethanol + Nicotinamide adenine dinucleotide  (cytosol)
   Genes: WP_028323805.1 or WP_028325212.1

5. Alcohol dehydrogenase (ethanol), EC 1.1.1.71
   Ethanol + Nicotinamide adenine dinucleotide <=> Acetaldehyde + H+ + Nicotinamide adenine dinucleotide - reduced  (cytosol)
   Genes: WP_028323805.1 or WP_028324763.1 or WP_028324774.1 or WP_028325212.1

Genes: WP_028323376.1, WP_028324144.1, WP_028323805.1, WP_028325212.1, WP_028324763.1, WP_028324774.1, WP_084502953.1, WP_028323556.1, WP_035256298.1